Integrated stress response (ISR) signaling pathway - Dissulfurimicrobium hydrothermale
KEGG pathway dhr04156
Organism: Dissulfurimicrobium hydrothermale (Prokaryotes > Bacteria > Deltaproteobacteria > Dissulfurimicrobium)
The steps and any description are KEGG's general ones. This genome's genes are matched to them by orthology.
Class: Cellular Processes > Cell growth and death

Genes
- LGS26_01665: tRNA-Met [K14230]
- LGS26_03295: tRNA-Met [K14230]
- LGS26_06580: tRNA-Ile [K14230]
- dnaK (LGS26_07835): molecular chaperone DnaK [K04043]
- groL (LGS26_02105): chaperonin GroEL [K04077; EC 5.6.1.7]
